1-deoxy-D-xylulose 5-phosphate biosynthesis in Paenibacillus phyllosphaerae

Class: Metabolic intermediate biosynthesis. Proteins placed by automatic annotation (unreviewed entries).

Sub-pathway: 1-deoxy-D-xylulose 5-phosphate from D-glyceraldehyde 3-phosphate and pyruvate
Step 1 of 1: 1-deoxy-D-xylulose-5-phosphate synthase (EC 2.2.1.7). Genes: dxs (FHS18_001239, A0A7W5AV49)
  D-glyceraldehyde 3-phosphate + pyruvate + H(+) = 1-deoxy-D-xylulose 5-phosphate + CO2 [RHEA:12605]
